MapMan bin: Protein homeostasis > ubiquitin-proteasome system > ubiquitin-fold protein deconjugation > ubiquitin deconjugation > UBP deubiquitinase activities
Species: Oryza sativa Kitaake
Database: MapMan bin assignment (PLAZA 5.0)
Identifier: 19.2.3.1.1
Parent bin: Protein homeostasis > ubiquitin-proteasome system > ubiquitin-fold protein deconjugation > ubiquitin deconjugation
Child terms with annotated genes: Protein homeostasis > ubiquitin-proteasome system > ubiquitin-fold protein deconjugation > ubiquitin deconjugation > UBP deubiquitinase activities > deubiquitinase (UBP1-2) (10); Protein homeostasis > ubiquitin-proteasome system > ubiquitin-fold protein deconjugation > ubiquitin deconjugation > UBP deubiquitinase activities > deubiquitinase (UBP25) (1); Protein homeostasis > ubiquitin-proteasome system > ubiquitin-fold protein deconjugation > ubiquitin deconjugation > UBP deubiquitinase activities > deubiquitinase (UBP26) (1); Protein homeostasis > ubiquitin-proteasome system > ubiquitin-fold protein deconjugation > ubiquitin deconjugation > UBP deubiquitinase activities > deubiquitinase (UBP27) (1); Protein homeostasis > ubiquitin-proteasome system > ubiquitin-fold protein deconjugation > ubiquitin deconjugation > UBP deubiquitinase activities > deubiquitinase (UBP3-4) (3); Protein homeostasis > ubiquitin-proteasome system > ubiquitin-fold protein deconjugation > ubiquitin deconjugation > UBP deubiquitinase activities > deubiquitinase (UBP5/8-11) (4); Protein homeostasis > ubiquitin-proteasome system > ubiquitin-fold protein deconjugation > ubiquitin deconjugation > UBP deubiquitinase activities > deubiquitinase (UBP6-7) (1); Protein homeostasis > ubiquitin-proteasome system > ubiquitin-fold protein deconjugation > ubiquitin deconjugation > UBP deubiquitinase activities > deubiquitinase (UBP12-13) (4); Protein homeostasis > ubiquitin-proteasome system > ubiquitin-fold protein deconjugation > ubiquitin deconjugation > UBP deubiquitinase activities > deubiquitinase (UBP15-21) (4); Protein homeostasis > ubiquitin-proteasome system > ubiquitin-fold protein deconjugation > ubiquitin deconjugation > UBP deubiquitinase activities > deubiquitinase (UBP22) (1); Protein homeostasis > ubiquitin-proteasome system > ubiquitin-fold protein deconjugation > ubiquitin deconjugation > UBP deubiquitinase activities > deubiquitinase (UBP23) (2); Protein homeostasis > ubiquitin-proteasome system > ubiquitin-fold protein deconjugation > ubiquitin deconjugation > UBP deubiquitinase activities > deubiquitinase (UBP24) (1)

Protein homeostasis > ubiquitin-proteasome system > ubiquitin-fold protein deconjugation > ubiquitin deconjugation > UBP deubiquitinase activities > deubiquitinase (UBP1-2) (10):
OsKitaake08g221600, OsKitaake08g222400, OsKitaake11g200300, OsKitaake08g221400, OsKitaake08g222000, OsKitaake09g156200, OsKitaake08g221500, OsKitaake08g221800, OsKitaake08g222200, OsKitaake08g222600

Protein homeostasis > ubiquitin-proteasome system > ubiquitin-fold protein deconjugation > ubiquitin deconjugation > UBP deubiquitinase activities > deubiquitinase (UBP25) (1):
OsKitaake05g222400

Protein homeostasis > ubiquitin-proteasome system > ubiquitin-fold protein deconjugation > ubiquitin deconjugation > UBP deubiquitinase activities > deubiquitinase (UBP26) (1):
OsKitaake03g071500

Protein homeostasis > ubiquitin-proteasome system > ubiquitin-fold protein deconjugation > ubiquitin deconjugation > UBP deubiquitinase activities > deubiquitinase (UBP27) (1):
OsKitaake04g130800

Protein homeostasis > ubiquitin-proteasome system > ubiquitin-fold protein deconjugation > ubiquitin deconjugation > UBP deubiquitinase activities > deubiquitinase (UBP3-4) (3):
- OsKitaake02g217100
- OsKitaake03g069800
- OsKitaake04g150300

Protein homeostasis > ubiquitin-proteasome system > ubiquitin-fold protein deconjugation > ubiquitin deconjugation > UBP deubiquitinase activities > deubiquitinase (UBP5/8-11) (4):
OsKitaake10g030000 OsKitaake11g131400 OsKitaake07g039500 OsKitaake12g215600

Protein homeostasis > ubiquitin-proteasome system > ubiquitin-fold protein deconjugation > ubiquitin deconjugation > UBP deubiquitinase activities > deubiquitinase (UBP6-7) (1):
- OsKitaake01g204800

Protein homeostasis > ubiquitin-proteasome system > ubiquitin-fold protein deconjugation > ubiquitin deconjugation > UBP deubiquitinase activities > deubiquitinase (UBP12-13) (4):
OsKitaake01g341200, OsKitaake07g042600, OsKitaake11g173500, OsKitaake12g132300

Protein homeostasis > ubiquitin-proteasome system > ubiquitin-fold protein deconjugation > ubiquitin deconjugation > UBP deubiquitinase activities > deubiquitinase (UBP15-21) (4):
- OsKitaake09g130300
- OsKitaake02g105000
- OsKitaake06g237300
- OsKitaake08g187300

Protein homeostasis > ubiquitin-proteasome system > ubiquitin-fold protein deconjugation > ubiquitin deconjugation > UBP deubiquitinase activities > deubiquitinase (UBP22) (1):
- OsKitaake04g285000

Protein homeostasis > ubiquitin-proteasome system > ubiquitin-fold protein deconjugation > ubiquitin deconjugation > UBP deubiquitinase activities > deubiquitinase (UBP23) (2):
OsKitaake06g058800, OsKitaake02g366000

Protein homeostasis > ubiquitin-proteasome system > ubiquitin-fold protein deconjugation > ubiquitin deconjugation > UBP deubiquitinase activities > deubiquitinase (UBP24) (1):
OsKitaake07g260500
